# Lipopolysaccharide biosynthesis - Vreelandella neptunia ATCC BAA-805
KEGG pathway hnp00540
Organism: Vreelandella neptunia ATCC BAA-805 (Prokaryotes > Bacteria > other Gammaproteobacteria > Vreelandella)
Derived from the reference map by orthology, which does not show that the pathway is active here.
Class: Metabolism > Glycan biosynthesis and metabolism

[KDO2-lipid A biosynthesis, Raetz pathway, LpxL-LpxM type (module M00060, partly present)]
1. UDP-N-acetyl-alpha-D-glucosamine => UDP-3-O-(3-hydroxytetradecanoyl)-N-acetylglucosamine. (3R)-3-Hydroxytetradecanoyl-[acyl-carrier protein] + UDP-N-acetyl-alpha-D-glucosamine <=> Acyl-carrier protein + UDP-3-O-(3-hydroxytetradecanoyl)-N-acetylglucosamine (R04567, EC 2.3.1.129). Catalysed by UDP-N-acetylglucosamine acyltransferase: lpxA (SR894_02120).
2. UDP-3-O-(3-hydroxytetradecanoyl)-N-acetylglucosamine => UDP-3-O-(3-hydroxytetradecanoyl)-D-glucosamine. UDP-3-O-(3-hydroxytetradecanoyl)-N-acetylglucosamine + H2O <=> UDP-3-O-(3-hydroxytetradecanoyl)-D-glucosamine + Acetate (R04587, EC 3.5.1.108). Catalysed by UDP-3-O-[3-hydroxymyristoyl] N-acetylglucosamine deacetylase: lpxC (SR894_07545).
3. UDP-3-O-(3-hydroxytetradecanoyl)-D-glucosamine => UDP-2,3-bis(3-hydroxytetradecanoyl)glucosamine. UDP-3-O-(3-hydroxytetradecanoyl)-D-glucosamine + (3R)-3-Hydroxytetradecanoyl-[acyl-carrier protein] <=> UDP-2,3-bis(3-hydroxytetradecanoyl)glucosamine + Acyl-carrier protein (R04550, EC 2.3.1.191). Catalysed by UDP-3-O-[3-hydroxymyristoyl] glucosamine N-acyltransferase: lpxD (SR894_02110).
4. UDP-2,3-bis(3-hydroxytetradecanoyl)glucosamine => Lipid X. UDP-2,3-bis(3-hydroxytetradecanoyl)glucosamine + H2O <=> UMP + Lipid X (R04549, EC 3.6.1.54). Catalysed by UDP-2,3-diacylglucosamine hydrolase: SR894_09705.
5. UDP-2,3-bis(3-hydroxytetradecanoyl)glucosamine + Lipid X => Lipid A disaccharide. UDP-2,3-bis(3-hydroxytetradecanoyl)glucosamine + Lipid X <=> UDP + Lipid A disaccharide (R04606, EC 2.4.1.182). Catalysed by lipid-A-disaccharide synthase: lpxB (SR894_02125).
6. Lipid A disaccharide => 2,3,2'3'-Tetrakis(3-hydroxytetradecanoyl)-D-glucosaminyl-1,6-beta-D-glucosamine 1,4'-bisphosphate. ATP + Lipid A disaccharide <=> ADP + 2,3,2'3'-Tetrakis(3-hydroxytetradecanoyl)-D-glucosaminyl-1,6-beta-D-glucosamine 1,4'-bisphosphate (R04657, EC 2.7.1.130). Catalysed by tetraacyldisaccharide 4'-kinase: lpxK (SR894_07610).
7. 2,3,2'3'-Tetrakis(3-hydroxytetradecanoyl)-D-glucosaminyl-1,6-beta-D-glucosamine 1,4'-bisphosphate => 3-Deoxy-D-manno-octulosonyl-lipid IV(A). 2,3,2'3'-Tetrakis(3-hydroxytetradecanoyl)-D-glucosaminyl-1,6-beta-D-glucosamine 1,4'-bisphosphate + CMP-3-deoxy-D-manno-octulosonate <=> 3-Deoxy-D-manno-octulosonyl-lipid IV(A) + CMP (R04658, EC 2.4.99.12). Catalysed by 3-deoxy-D-manno-octulosonic-acid transferase: waaA (SR894_22645).
8. 3-Deoxy-D-manno-octulosonyl-lipid IV(A) => KDO2-lipid IVA. 3-Deoxy-D-manno-octulosonyl-lipid IV(A) + CMP-3-deoxy-D-manno-octulosonate <=> KDO2-lipid IVA + CMP (R05074, EC 2.4.99.13). Catalysed by 3-deoxy-D-manno-octulosonic-acid transferase: waaA.
9. KDO2-lipid IVA => Lauroyl-KDO2-lipid IV(A). Dodecanoyl-[acyl-carrier protein] + KDO2-lipid IVA <=> Lauroyl-KDO2-lipid IV(A) + Acyl-carrier protein (R05146, EC 2.3.1.241). Catalysed by Kdo2-lipid IVA lauroyltransferase/acyltransferase: SR894_05030, lpxL (SR894_15120).
10. Lauroyl-KDO2-lipid IV(A) => KDO2-lipid A. Reaction R05075. No gene is listed for this step.

[Further reactions]
* 3-Deoxy-D-manno-octulosonyl-lipid IV(A) => 4-O-Phospho-alpha-Kdo-(2->6)-lipid IVA. 3-Deoxy-D-manno-octulosonyl-lipid IV(A) + ATP <=> 4-O-Phospho-alpha-Kdo-(2->6)-lipid IVA + ADP (R09767, EC 2.7.1.166). Catalysed by 3-deoxy-D-manno-octulosonic acid kinase: SR894_22630.
* Octadecanoyl-[acyl-carrier protein] + H. pylori KDO2-lipid IVA <=> Stearoyl-KDO2-lipid IVA + Acyl-carrier protein (R12193, EC 2.3.1.-). Catalysed by Kdo2-lipid IVA lauroyltransferase/acyltransferase: SR894_05030, lpxL.
* 3-Deoxy-D-manno-octulosonyl-lipid IV(A) + CMP-3-deoxy-D-manno-octulosonate <=> Di[3-deoxy-D-manno-octulosonyl]-lipid IV(A) + CMP (R06285, EC 2.4.99.13). Catalysed by 3-deoxy-D-manno-octulosonic-acid transferase: waaA.

[Other genes on the map]
* SR894_05090: lipid
* SR894_01230: phosphoethanolamine--lipid
* SR894_21070: phosphoethanolamine--lipid
* waaF (SR894_22590): lipopolysaccharide heptosyltransferase II [K02843; EC 2.4.99.24]
